Organism: Glycine max
Source: MapMan bin assignment (MapMan store resource 533)

Genes assigned to this bin (2):
- LOC100795843 (protein SUPPRESSOR OF QUENCHING 1, chloroplastic)
- LOC102664458 (protein SUPPRESSOR OF QUENCHING 1, chloroplastic)

MapMan bin: Photosynthesis > photophosphorylation > photosystem II > photosynthetic acclimation > non-photochemical quenching (NPQ) > qH-type antenna quenching > regulatory protein (SOQ1)
Identifier: 1.1.1.5.3.2.2
Parent bin: Photosynthesis > photophosphorylation > photosystem II > photosynthetic acclimation > non-photochemical quenching (NPQ) > qH-type antenna quenching
